One subsystem of AGORA2 Corynebacterium tuscaniense DNF00037, a genome-scale metabolic model of Corynebacterium tuscaniense DNF00037, version 2.01: 9 reactions and 12 genes.

1. Carbamoyl-Phosphate Synthase (Glutamine-Hydrolysing), EC 6.3.5.5
   2 ATP + L-glutamine + H2O + Bicarbonate => 2 ADP + Carbamoyl phosphate + L-glutamate + 2 H+ + phosphate  (cytosol)
   Genes: HMPREF2129_RS04140 and HMPREF2129_RS04135

2. aspartate carbamoyltransferase, EC 2.1.3.2
   L-aspartate + Carbamoyl phosphate => N-Carbamoyl-L-aspartate + H+ + phosphate  (cytosol)
   Genes: HMPREF2129_RS04125

3. Dihydroorotase, EC 3.5.2.3
   (S)-dihydroorotate + H2O <=> N-Carbamoyl-L-aspartate + H+  (cytosol)
   Genes: HMPREF2129_RS04130

4. CTP Synthase (Glutamine), EC 6.3.4.2
   ATP + L-glutamine + H2O + UTP => ADP + CTP + L-glutamate + 2 H+ + phosphate  (cytosol)

5. dihydoorotic acid dehydrogenase (quinone8), EC 1.3.5.2
   (S)-dihydroorotate + Ubiquinone-8 => Orotate + Ubiquinol-8  (cytosol)
   Genes: HMPREF2129_RS03720

6. Orotidine-5-phosphate pyrophosphate phosphoribosyltransferase, EC 2.4.2.10
   Orotate + 5-Phospho-alpha-D-ribose 1-diphosphate => Orotidine 5-phosphate + Diphosphate  (cytosol)
   Genes: HMPREF2129_RS02730

7. Orotidine-5-Phosphate Decarboxylase, EC 4.1.1.23
   H+ + Orotidine 5-phosphate => CO2 + UMP  (cytosol)
   Genes: HMPREF2129_RS04145

8. dihydroorotic acid (menaquinone-8), EC 1.3.5.2
   (S)-dihydroorotate + Menaquinone 8 => Menaquinol 8 + Orotate  (cytosol)
   Genes: HMPREF2129_RS03720

9. yUMP synthetase, EC 4.2.1.70
   alpha-D-Ribose 5-phosphate + uracil <=> H2O + Pseudouridine 5-phosphate  (cytosol)
   Genes: (HMPREF2129_RS00375 and HMPREF2129_RS05740) or (HMPREF2129_RS02790 and HMPREF2129_RS00910 and HMPREF2129_RS10195)

Genes: HMPREF2129_RS04125, HMPREF2129_RS04140, HMPREF2129_RS04135, HMPREF2129_RS03720, HMPREF2129_RS04130, HMPREF2129_RS04145, HMPREF2129_RS02730, HMPREF2129_RS00375, HMPREF2129_RS05740, HMPREF2129_RS02790, HMPREF2129_RS00910, HMPREF2129_RS10195

Subsystem: Pyrimidine synthesis